Organism: Chara braunii
Source: MapMan bin assignment (PLAZA 5.0)

Separase (1):
CBR_g18638

MapMan bin: Cell cycle organisation > mitosis and meiosis > sister chromatid separation > cohesin dissociation
Identifier: 13.3.4.4
Parent bin: Cell cycle organisation > mitosis and meiosis > sister chromatid separation
Child terms with annotated genes: Cell cycle organisation > mitosis and meiosis > sister chromatid separation > cohesin dissociation > separase (ESP1) (1)
